Organism: Oropetium thomaeum
Source: MapMan bin assignment (PLAZA 5.0)

Component CPFS5/CFIm25 (2):
Ot_Chr3_g26363, Ot_Chr9_g02368

Component CPFS6/CFIm68 (1):
Ot_Chr9_g20329

MapMan bin: RNA processing > RNA 3'-end processing > mRNA polyadenylation > Cleavage Factor I (CF-Im) complex
Identifier: 16.3.1.4
Parent bin: RNA processing > RNA 3'-end processing > mRNA polyadenylation
Child terms with annotated genes: RNA processing > RNA 3'-end processing > mRNA polyadenylation > Cleavage Factor I (CF-Im) complex > component CPFS5/CFIm25 (2); RNA processing > RNA 3'-end processing > mRNA polyadenylation > Cleavage Factor I (CF-Im) complex > component CPFS6/CFIm68 (1)
